One subsystem of EMBL GEMs Syntrophomonas palmitatica JCM 14374, a genome-scale metabolic model of Syntrophomonas palmitatica JCM 14374: 5 reactions and 3 genes.
The model file names no subsystems; reactions are grouped by the subsystem or pathway that their identifiers have in BiGG, VMH, KEGG or MetaCyc, so a group may be only a fragment of its pathway.

1. Alanine glyoxylate aminotransferase  irreversible, EC 2.6.1.44
   L-Alanine + Glyoxylate <=> Glycine + Pyruvate  (cytosol)
   Genes: WP_054696049.1

2. Glycine hydroxymethyltransferase, reversible, EC 2.1.2.1
   L-Serine + 5,6,7,8-Tetrahydrofolate <=> Glycine + H2O + 5,10-Methylenetetrahydrofolate  (cytosol)
   Genes: WP_054693573.1

3. Phosphoglycerate dehydrogenase, EC 1.1.1.95
   3-Phospho-D-glycerate + Nicotinamide adenine dinucleotide => 3-Phosphohydroxypyruvate + H+ + Nicotinamide adenine dinucleotide - reduced  (cytosol)

4. Phosphoserine transaminase, EC 2.6.1.52
   3-Phosphohydroxypyruvate + L-Glutamate => 2-Oxoglutarate + O-Phospho-L-serine  (cytosol)

5. Phosphoserine phosphatase (L-serine), EC 3.1.3.3
   H2O + O-Phospho-L-serine => Phosphate + L-Serine  (cytosol)
   Genes: WP_054695699.1

Subsystem: Glycine and Serine Metabolism